AGORA2 Prevotella micans F0438: Reactions with no subsystem
Organism: Prevotella micans F0438
1 reaction.

1. bio1
   0.0079397 10-Formyltetrahydrofolate + 0.0079397 2-Demethylmenaquinone 8 + 0.0079397 5-Methyltetrahydrofolate + 0.0079397 acyl carrier protein + 0.0018061 Peptidoglycan polymer (n subunits) + 0.0079397 Adenosylcobalamin + 0.26756 L-alanine + 0.0079397 S-Adenosyl-L-methionine + 0.1934 L-arginine + 0.14833 L-asparagine + 0.14833 L-aspartate + 41.2914 ATP + 0.0079397 calcium(2+) + 0.0079397 Chloride + 0.0085871 cardiolipin (tetraoctadecanoyl, n-C18:0) + 0.0085871 cardiolipin (14-methyl-hexadecanoyl, anteiso-C17) + 0.0085871 cardiolipin (15-methyl-hexadecanoyl, iso-C17) + 0.0079397 CoA + 0.0079397 Co2+ + 0.025039 core oligosaccharide lipid A + 0.026124 CTP + 0.0079397 Cu2+ + 0.056954 L-cysteine + 0.014512 dATP + 0.012362 dCTP + 0.012362 dGTP + DNA replication + 0.02504 dTDP-L-rhamnose + 0.014512 dTTP + 0.0079397 FAD + 0.0079397 Fe2+ + 0.0079397 Fe3+ + 0.261 L-glutamine + 0.261 L-glutamate + 0.40933 Glycine + 0.0079397 Reduced glutathione + 0.042403 GTP + 41.257 H+ + 0.081948 L-histidine + 0.27043 L-isoleucine + 0.0079397 potassium + 0.02504 KDO(2)-lipid IV(A) with laurate + 0.34746 L-leucine + 0.3237 L-lysine + 0.1135 L-methionine + 0.0079397 magnesium + 0.0079397 Mn2+ + 0.0079397 Menaquinone 8 + 0.0079397 NAD+ + 0.0079397 NADP+ + 0.0085871 phosphatidylethanolamine (dioctadecanoyl, n-C18:0) + 0.0085871 Phosphatidylethanolamine (14-methyl-hexadecanoyl, anteiso-C17) + 0.0085871 Phosphatidylethanolamine (15-methyl-hexadecanoyl, iso-C17) + 0.0085871 Phosphatidylglycerol (dioctadecanoyl, n-C18:0) + 0.0085871 Phosphatidylglycerol (14-methyl-hexadecanoyl, anteiso-C17) + 0.0085871 Phosphatidylglycerol (15-methyl-hexadecanoyl, iso-C17) + 0.17619 L-phenylalanine + 0.0079397 Protoheme + 0.16103 L-proline + Protein biosynthesis + 0.0079397 Putrescine + 0.0079397 Pyridoxal 5-phosphate + 0.0079397 Ubiquinone-8 + 0.0079397 Riboflavin + RNA transcription + 0.21675 L-serine + 0.0079397 Siroheme + 0.0079397 sulfate + 0.0079397 Spermidine + 0.0079397 5,6,7,8-Tetrahydrofolate + 0.0079397 Thiamine diphosphate + 0.18684 L-threonine + 0.054496 L-tryptophan + 0.11104 L-tyrosine + 0.0018061 Undecaprenyl diphosphate + 0.028225 UTP + 0.30772 L-valine + 0.0079397 Zinc -> 0.0072242 Peptidoglycan polymer (n-1 subunits) + 41.257 ADP + 0.0079397 apoprotein + Produced biomass + 0.0079397 Cobinamide + 0.0079397 5,6-Dimethylbenzimidazole + 45.354 H2O + 41.2491 phosphate + 0.1849 Diphosphate  (cytoplasm)